Organism: Cucumis sativus L.
Source: MapMan bin assignment (PLAZA 5.0)

Genes assigned to this bin (1):
- CsaV3_3G003970

MapMan bin: RNA processing > RNA surveillance > mRNA deadenylation-dependent decay > mRNA decapping complex > scaffold component VCS
Identifier: 16.4.2.2.4
Parent bin: RNA processing > RNA surveillance > mRNA deadenylation-dependent decay > mRNA decapping complex
